# beta-Lactam resistance - Desulfonema magnum
KEGG pathway dmm01501
Organism: Desulfonema magnum (Prokaryotes > Bacteria > Thermodesulfobacteriota > Desulfonema)
Derived from the reference map by orthology, which does not show that the pathway is active here.
Class: Human Diseases > Drug resistance: antimicrobial

## Interactions and regulation (reference wiring, genes placed by orthology)
* beta-Lactam antibiotics inhibits pbpA1/pbpA2, mrdA, dnm_000480 [ftsI] and the complex of dnm_015840 [acrB]/dnm_075250 [acrB] + dnm_015850 [acrA]/dnm_075270 [acrA] + dnm_020650 [tolC]/dnm_048150 [tolC]/dnm_079750 [tolC].
* beta-Lactam antibiotics indirectly activates dnm_038390 [oppA]/dnm_099710 [oppA].
* dnm_038390 [oppA]/dnm_099710 [oppA] indirectly activates nagZ.

## Genes
* nagZ (dnm_094810): Beta-hexosaminidase [K01207; EC 3.2.1.52]
* dnm_038390: Leucine binding and solute-binding domains-containing protein [K15580]
* dnm_099710: Leucine binding and solute-binding domains-containing protein [K15580]
* dnm_018050: Release factor family protein, RctB-like [K18148]
* dnm_015850: Efflux transporter, RND family [K03585]
* dnm_075270: Efflux transporter, RND family [K03585]
* dnm_015840: Acriflavin resistance family protein [K18138]
* dnm_075250: Multidrug resistance protein [K18138]
* dnm_020650: Outer membrane efflux protein [K12340]
* dnm_048150: Outer membrane efflux protein [K12340]
* dnm_079750: Outer membrane efflux protein [K12340]
* pbpA1 (dnm_047010): Penicillin-binding protein 1A [K05366; EC 2.4.99.28, 3.4.16.4]
* pbpA2 (dnm_089020): Penicillin-binding protein 1A [K05366; EC 2.4.99.28, 3.4.16.4]
* mrdA (dnm_093120): Penicillin-binding protein 2 [K05515; EC 3.4.16.4]
* dnm_000480: Putative Peptidoglycan D,D-transpeptidase FtsI [K03587; EC 3.4.16.4]
